Pathway: Cationic antimicrobial peptide (CAMP) resistance - Candidatus Nitricoxidivorans perseverans
KEGG pathway npv01503
Organism: Candidatus Nitricoxidivorans perseverans (Prokaryotes > Bacteria > Betaproteobacteria > Nitricoxidivorans)
Projected from a reference pathway through KEGG orthologs, so not all of it need apply to this organism.
Class: Human Diseases > Drug resistance: antimicrobial

## Interactions and regulation (reference wiring, genes placed by orthology)
Key: -> activation, -| inhibition, => induced expression, =| repressed expression, --- binding, -+- dissociation, ..> indirect effect, -/- lost interaction, ... state change.
OHM77_08100 [acrA]/OHM77_11420 [acrA]/OHM77_11880 [acrA] --- OHM77_08105 [acrB]/OHM77_11415 [acrB]/OHM77_11885 [acrB]
the complex of OHM77_08100 [acrA]/OHM77_11420 [acrA]/OHM77_11880 [acrA] + OHM77_08105 [acrB]/OHM77_11415 [acrB]/OHM77_11885 [acrB] --- OHM77_00305 [tolC]/OHM77_08075 [tolC]
lpxA -> KDO2-lipid A

## Genes
OHM77_12765: N-acetylmuramoyl-L-alanine amidase [K01448; EC 3.5.1.28]
OHM77_03300: DegQ family serine endoprotease [K04771; EC 3.4.21.107]
OHM77_09970: thiol:disulfide interchange protein DsbA/DsbL [K03673; EC 1.8.4.15]
OHM77_05280: peptidylprolyl isomerase [K03767; EC 5.2.1.8]
OHM77_08100: efflux RND transporter periplasmic adaptor subunit [K03585]
OHM77_11420: efflux RND transporter periplasmic adaptor subunit [K03585]
OHM77_11880: efflux RND transporter periplasmic adaptor subunit [K03585]
OHM77_08105: efflux RND transporter permease subunit [K18138]
OHM77_11415: efflux RND transporter permease subunit [K18138]
OHM77_11885: efflux RND transporter permease subunit [K18138]
OHM77_00305: TolC family protein [K12340]
OHM77_08075: TolC family outer membrane protein [K12340]
lpxA (OHM77_02655): acyl-ACP--UDP-N-acetylglucosamine O-acyltransferase [K00677; EC 2.3.1.129]
